Pyridoxal phosphate biosynthesis in Chroococcidiopsis thermalis PCC 7203

Genome GCF_000317125.1 (Cyanobacteriota); 5 of 8 orthologous groups present.

- PdxB, 4-phosphoerythronate dehydrogenase (COG1052; EC 1.1.1.290): CHRO_RS04800 (WP_015153054.1, 341 aa), CHRO_RS16210 (WP_015155313.1, 323 aa)
- dxs, Deoxyxylulose-5-phosphate synthase (COG1154; EC 2.2.1.7): CHRO_RS20365 (WP_015156111.1, 636 aa)
- pdxA, 4-hydroxy-L-threonine phosphate dehydrogenase PdxA (COG1995; EC 1.1.1.262): CHRO_RS10085 (WP_015154100.1, 399 aa)
- pdxJ, Pyridoxine 5'-phosphate synthase PdxJ (COG0854; EC 2.6.99.2): CHRO_RS06830 (WP_015153459.1, 251 aa), CHRO_RS24265 (WP_015156870.1, 242 aa)
- pdxH, Pyridoxine/pyridoxamine 5'-phosphate oxidase (COG0259; EC 1.4.3.5): CHRO_RS24340 (WP_015156885.1, 214 aa)
Not found in this genome: pdxK (COG2240), SNZ1 (COG0214), SNZ2 (COG0311)
